Organism: Streptomyces griseus subsp. griseus NBRC 13350. Proteins placed by automatic annotation (unreviewed entries).

Sub-pathway: N-formimidoyl-L-glutamate from L-histidine
Step 1 of 3: histidine ammonia-lyase (EC 4.3.1.3). Genes: hutH (SGR_2611, B1W2S6)
  L-histidine = trans-urocanate + NH4(+) [RHEA:21232]

Pathway: L-histidine degradation into L-glutamate (amino-acid degradation) in Streptomyces griseus subsp. griseus NBRC 13350.
